Organism: Georgenia soli. Proteins placed by automatic annotation (unreviewed entries).

Sub-pathway: CoA from (R)-pantothenate
Step 1 of 5: pantothenate kinase (EC 2.7.1.33). Genes: coaA (ATJ97_3001, A0A2A9EPL7)
  (R)-pantothenate + ATP = (R)-4'-phosphopantothenate + ADP + H(+) [RHEA:16373]
Step 3 of 5: phosphopantothenoylcysteine decarboxylase (EC 4.1.1.36); phosphopantothenate--cysteine ligase (CTP) (EC 6.3.2.5). Genes: coaBC (ATJ97_0467, A0A2A9EIB4)
  N-[(R)-4-phosphopantothenoyl]-L-cysteine + H(+) = (R)-4'-phosphopantetheine + CO2 [RHEA:16793]
  (R)-4'-phosphopantothenate + L-cysteine + CTP = N-[(R)-4-phosphopantothenoyl]-L-cysteine + CMP + diphosphate + H(+) [RHEA:19397]
Step 4 of 5: pantetheine-phosphate adenylyltransferase (EC 2.7.7.3). Genes: coaD (ATJ97_3389, A0A2A9ERK6)
  (R)-4'-phosphopantetheine + ATP + H(+) = 3'-dephospho-CoA + diphosphate [RHEA:19801]
Step 5 of 5: dephospho-CoA kinase (EC 2.7.1.24). Genes: coaE (ATJ97_0633, A0A2A9EIS4)
  3'-dephospho-CoA + ATP = ADP + CoA + H(+) [RHEA:18245]

Pathway: coenzyme A biosynthesis (cofactor biosynthesis) in Georgenia soli.
